Organism: Gossypium raimondii
Source: PlantRegMap (part 1 of 5)
Method: promoter scan with the factor's binding motif, no further support

Genes with the motif in their promoter (7794):
Gorai.001G000500, Gorai.001G000600, Gorai.001G001200, Gorai.001G001300, Gorai.001G001400, Gorai.001G002000, Gorai.001G003100, Gorai.001G003200, Gorai.001G005300, Gorai.001G005400, Gorai.001G006200, Gorai.001G006500, Gorai.001G006700, Gorai.001G006800, Gorai.001G007000, Gorai.001G007700, Gorai.001G008000, Gorai.001G008400, Gorai.001G008600, Gorai.001G009100, Gorai.001G010500, Gorai.001G011100, Gorai.001G011700, Gorai.001G012000, Gorai.001G013300,
Gorai.001G013500, Gorai.001G013600, Gorai.001G014100, Gorai.001G014200, Gorai.001G015700, Gorai.001G017000, Gorai.001G017800, Gorai.001G018000, Gorai.001G018400, Gorai.001G018700, Gorai.001G018900, Gorai.001G019300, Gorai.001G019400, Gorai.001G019800, Gorai.001G020200, Gorai.001G020600, Gorai.001G020700, Gorai.001G021100, Gorai.001G021300, Gorai.001G022100, Gorai.001G022300, Gorai.001G022600, Gorai.001G022700, Gorai.001G023400, Gorai.001G024300,
Gorai.001G025900, Gorai.001G026400, Gorai.001G026600, Gorai.001G026700, Gorai.001G026800, Gorai.001G027200, Gorai.001G028100, Gorai.001G029000, Gorai.001G030600, Gorai.001G030700, Gorai.001G031600, Gorai.001G032200, Gorai.001G033400, Gorai.001G033500, Gorai.001G033800, Gorai.001G034200, Gorai.001G035000, Gorai.001G035600, Gorai.001G035800, Gorai.001G036400, Gorai.001G037500, Gorai.001G037700, Gorai.001G037800, Gorai.001G038700, Gorai.001G038800,
Gorai.001G039100, Gorai.001G039600, Gorai.001G039900, Gorai.001G040700, Gorai.001G040900, Gorai.001G041200, Gorai.001G041300, Gorai.001G041400, Gorai.001G042500, Gorai.001G043100, Gorai.001G043600, Gorai.001G044300, Gorai.001G045300, Gorai.001G047100, Gorai.001G047400, Gorai.001G047500, Gorai.001G048100, Gorai.001G048600, Gorai.001G048800, Gorai.001G049600, Gorai.001G049700, Gorai.001G049900, Gorai.001G052300, Gorai.001G052500, Gorai.001G053600,
Gorai.001G053900, Gorai.001G054600, Gorai.001G055200, Gorai.001G055700, Gorai.001G055900, Gorai.001G056100, Gorai.001G056500, Gorai.001G057400, Gorai.001G058900, Gorai.001G059400, Gorai.001G059500, Gorai.001G059600, Gorai.001G060900, Gorai.001G061300, Gorai.001G062100, Gorai.001G062300, Gorai.001G062400, Gorai.001G063000, Gorai.001G063300, Gorai.001G063700, Gorai.001G064200, Gorai.001G064400, Gorai.001G064500, Gorai.001G064600, Gorai.001G065500,
Gorai.001G066200, Gorai.001G066600, Gorai.001G066900, Gorai.001G067200, Gorai.001G067700, Gorai.001G068100, Gorai.001G068700, Gorai.001G069100, Gorai.001G069200, Gorai.001G069300, Gorai.001G069700, Gorai.001G070000, Gorai.001G070300, Gorai.001G071000, Gorai.001G072300, Gorai.001G073300, Gorai.001G074400, Gorai.001G075400, Gorai.001G075700, Gorai.001G076600, Gorai.001G077300, Gorai.001G077500, Gorai.001G078000, Gorai.001G078900, Gorai.001G079100,
Gorai.001G080100, Gorai.001G080900, Gorai.001G081200, Gorai.001G081300, Gorai.001G081400, Gorai.001G082400, Gorai.001G083200, Gorai.001G083300, Gorai.001G083400, Gorai.001G084500, Gorai.001G086300, Gorai.001G086600, Gorai.001G088100, Gorai.001G088400, Gorai.001G088500, Gorai.001G088700, Gorai.001G089100, Gorai.001G089800, Gorai.001G089900, Gorai.001G090000, Gorai.001G090200, Gorai.001G090300, Gorai.001G090600, Gorai.001G090700, Gorai.001G090800,
Gorai.001G091200, Gorai.001G091300, Gorai.001G091900, Gorai.001G092100, Gorai.001G092600, Gorai.001G094000, Gorai.001G094600, Gorai.001G094700, Gorai.001G095100, Gorai.001G095400, Gorai.001G096700, Gorai.001G097800, Gorai.001G098200, Gorai.001G098300, Gorai.001G098600, Gorai.001G098700, Gorai.001G099000, Gorai.001G099700, Gorai.001G099800, Gorai.001G100400, Gorai.001G100600, Gorai.001G101800, Gorai.001G101900, Gorai.001G103300, Gorai.001G103600,
Gorai.001G104300, Gorai.001G105100, Gorai.001G106000, Gorai.001G106100, Gorai.001G106700, Gorai.001G106800, Gorai.001G107000, Gorai.001G107200, Gorai.001G107800, Gorai.001G108500, Gorai.001G109200, Gorai.001G109900, Gorai.001G110300, Gorai.001G110400, Gorai.001G110500, Gorai.001G111100, Gorai.001G111600, Gorai.001G111700, Gorai.001G112400, Gorai.001G112500, Gorai.001G112900, Gorai.001G113600, Gorai.001G114300, Gorai.001G114400, Gorai.001G115000,
Gorai.001G115300, Gorai.001G115700, Gorai.001G116300, Gorai.001G116400, Gorai.001G116900, Gorai.001G117300, Gorai.001G119000, Gorai.001G119600, Gorai.001G119700, Gorai.001G120700, Gorai.001G121300, Gorai.001G121600, Gorai.001G122300, Gorai.001G122500, Gorai.001G123400, Gorai.001G123600, Gorai.001G125100, Gorai.001G126500, Gorai.001G127400, Gorai.001G127900, Gorai.001G128000, Gorai.001G128400, Gorai.001G128700, Gorai.001G128900, Gorai.001G129100,
Gorai.001G129500, Gorai.001G129600, Gorai.001G129800, Gorai.001G130000, Gorai.001G130100, Gorai.001G130200, Gorai.001G130400, Gorai.001G130500, Gorai.001G131600, Gorai.001G132000, Gorai.001G133100, Gorai.001G133300, Gorai.001G133500, Gorai.001G134900, Gorai.001G136100, Gorai.001G136300, Gorai.001G136800, Gorai.001G137500, Gorai.001G137900, Gorai.001G138500, Gorai.001G138800, Gorai.001G139600, Gorai.001G141500, Gorai.001G141600, Gorai.001G142100,
Gorai.001G142300, Gorai.001G142400, Gorai.001G143400, Gorai.001G144600, Gorai.001G144700, Gorai.001G144900, Gorai.001G145300, Gorai.001G146100, Gorai.001G147400, Gorai.001G147800, Gorai.001G148900, Gorai.001G149000, Gorai.001G149100, Gorai.001G149700, Gorai.001G150100, Gorai.001G150400, Gorai.001G150600, Gorai.001G150700, Gorai.001G150800, Gorai.001G150900, Gorai.001G151700, Gorai.001G151800, Gorai.001G152900, Gorai.001G153200, Gorai.001G153400,
Gorai.001G153500, Gorai.001G154400, Gorai.001G154800, Gorai.001G155100, Gorai.001G155300, Gorai.001G155800, Gorai.001G156200, Gorai.001G156800, Gorai.001G156900, Gorai.001G157300, Gorai.001G157500, Gorai.001G157800, Gorai.001G158500, Gorai.001G159200, Gorai.001G159400, Gorai.001G159800, Gorai.001G161600, Gorai.001G162200, Gorai.001G162300, Gorai.001G163700, Gorai.001G164300, Gorai.001G164400, Gorai.001G164800, Gorai.001G165100, Gorai.001G165300,
Gorai.001G166000, Gorai.001G166200, Gorai.001G168200, Gorai.001G168400, Gorai.001G168700, Gorai.001G168800, Gorai.001G169100, Gorai.001G169500, Gorai.001G170600, Gorai.001G170800, Gorai.001G170900, Gorai.001G171000, Gorai.001G171100, Gorai.001G171400, Gorai.001G171600, Gorai.001G172600, Gorai.001G172800, Gorai.001G173100, Gorai.001G174300, Gorai.001G174500, Gorai.001G174600, Gorai.001G175300, Gorai.001G175800, Gorai.001G176500, Gorai.001G176700,
Gorai.001G177400, Gorai.001G178000, Gorai.001G178600, Gorai.001G178700, Gorai.001G178800, Gorai.001G179000, Gorai.001G179100, Gorai.001G179300, Gorai.001G179700, Gorai.001G179800, Gorai.001G180700, Gorai.001G180800, Gorai.001G181500, Gorai.001G181600, Gorai.001G181800, Gorai.001G182400, Gorai.001G182500, Gorai.001G182700, Gorai.001G182800, Gorai.001G183100, Gorai.001G183200, Gorai.001G183800, Gorai.001G184300, Gorai.001G184400, Gorai.001G184500,
Gorai.001G184600, Gorai.001G184800, Gorai.001G185200, Gorai.001G185300, Gorai.001G185500, Gorai.001G186200, Gorai.001G186400, Gorai.001G186500, Gorai.001G187400, Gorai.001G187800, Gorai.001G188600, Gorai.001G189000, Gorai.001G190300, Gorai.001G190700, Gorai.001G190900, Gorai.001G191400, Gorai.001G191800, Gorai.001G192400, Gorai.001G192900, Gorai.001G193800, Gorai.001G194800, Gorai.001G194900, Gorai.001G195300, Gorai.001G195400, Gorai.001G195900,
Gorai.001G196100, Gorai.001G196200, Gorai.001G196900, Gorai.001G197500, Gorai.001G197700, Gorai.001G199400, Gorai.001G199900, Gorai.001G200000, Gorai.001G200600, Gorai.001G201300, Gorai.001G201700, Gorai.001G202300, Gorai.001G203500, Gorai.001G204100, Gorai.001G204200, Gorai.001G205600, Gorai.001G206300, Gorai.001G206500, Gorai.001G207000, Gorai.001G208000, Gorai.001G208400, Gorai.001G208900, Gorai.001G209000, Gorai.001G209500, Gorai.001G209900,
Gorai.001G210200, Gorai.001G210700, Gorai.001G210800, Gorai.001G212800, Gorai.001G214100, Gorai.001G214800, Gorai.001G215300, Gorai.001G215400, Gorai.001G216200, Gorai.001G216300, Gorai.001G216600, Gorai.001G216700, Gorai.001G217900, Gorai.001G218100, Gorai.001G218300, Gorai.001G218500, Gorai.001G219000, Gorai.001G219100, Gorai.001G219500, Gorai.001G219600, Gorai.001G220200, Gorai.001G221900, Gorai.001G222000, Gorai.001G222200, Gorai.001G223000,
Gorai.001G223900, Gorai.001G225000, Gorai.001G225700, Gorai.001G225800, Gorai.001G229000, Gorai.001G229100, Gorai.001G229700, Gorai.001G229800, Gorai.001G230200, Gorai.001G230400, Gorai.001G230500, Gorai.001G231200, Gorai.001G231700, Gorai.001G231800, Gorai.001G231900, Gorai.001G232100, Gorai.001G232500, Gorai.001G232900, Gorai.001G233000, Gorai.001G233600, Gorai.001G234000, Gorai.001G234500, Gorai.001G235300, Gorai.001G235700, Gorai.001G235800,
Gorai.001G236100, Gorai.001G236200, Gorai.001G236300, Gorai.001G237800, Gorai.001G238200, Gorai.001G238300, Gorai.001G238500, Gorai.001G238900, Gorai.001G239100, Gorai.001G239400, Gorai.001G239800, Gorai.001G240000, Gorai.001G240400, Gorai.001G241100, Gorai.001G242100, Gorai.001G243500, Gorai.001G243800, Gorai.001G244300, Gorai.001G244900, Gorai.001G247100, Gorai.001G247700, Gorai.001G248900, Gorai.001G249100, Gorai.001G249700, Gorai.001G250600,
Gorai.001G250700, Gorai.001G250800, Gorai.001G251300, Gorai.001G251500, Gorai.001G251600, Gorai.001G252200, Gorai.001G253200, Gorai.001G253500, Gorai.001G253700, Gorai.001G253900, Gorai.001G254300, Gorai.001G254700, Gorai.001G255600, Gorai.001G256000, Gorai.001G256100, Gorai.001G256400, Gorai.001G257200, Gorai.001G257400, Gorai.001G257900, Gorai.001G258200, Gorai.001G258400, Gorai.001G259200, Gorai.001G259400, Gorai.001G260200, Gorai.001G260400,
Gorai.001G260600, Gorai.001G260800, Gorai.001G260900, Gorai.001G261100, Gorai.001G261700, Gorai.001G262600, Gorai.001G262700, Gorai.001G262800, Gorai.001G263100, Gorai.001G263200, Gorai.001G263400, Gorai.001G263600, Gorai.001G263700, Gorai.001G264300, Gorai.001G264400, Gorai.001G264500, Gorai.001G265300, Gorai.001G265500, Gorai.001G266100, Gorai.001G266400, Gorai.001G267200, Gorai.001G267900, Gorai.001G268000, Gorai.001G268800, Gorai.001G270200,
Gorai.001G271100, Gorai.001G271200, Gorai.001G271500, Gorai.001G272100, Gorai.001G272400, Gorai.001G272500, Gorai.001G273500, Gorai.001G274000, Gorai.001G274200, Gorai.001G274800, Gorai.001G275000, Gorai.001G275300, Gorai.001G275500, Gorai.002G000700, Gorai.002G001300, Gorai.002G001400, Gorai.002G001500, Gorai.002G001600, Gorai.002G002000, Gorai.002G002100, Gorai.002G002200, Gorai.002G002500, Gorai.002G003700, Gorai.002G004500, Gorai.002G004700,
Gorai.002G005100, Gorai.002G005200, Gorai.002G005500, Gorai.002G005800, Gorai.002G005900, Gorai.002G006000, Gorai.002G006100, Gorai.002G007600, Gorai.002G007900, Gorai.002G008800, Gorai.002G009700, Gorai.002G009900, Gorai.002G010000, Gorai.002G010400, Gorai.002G012000, Gorai.002G012200, Gorai.002G012500, Gorai.002G013400, Gorai.002G013900, Gorai.002G014000, Gorai.002G014300, Gorai.002G015100, Gorai.002G015200, Gorai.002G015700, Gorai.002G016000,
Gorai.002G016700, Gorai.002G017000, Gorai.002G018500, Gorai.002G019500, Gorai.002G019900, Gorai.002G020400, Gorai.002G020700, Gorai.002G020800, Gorai.002G021100, Gorai.002G021500, Gorai.002G021600, Gorai.002G021700, Gorai.002G023300, Gorai.002G023700, Gorai.002G023800, Gorai.002G023900, Gorai.002G024000, Gorai.002G024300, Gorai.002G024400, Gorai.002G024500, Gorai.002G025900, Gorai.002G026000, Gorai.002G027000, Gorai.002G027700, Gorai.002G027800,
Gorai.002G028700, Gorai.002G028900, Gorai.002G029300, Gorai.002G030200, Gorai.002G031500, Gorai.002G031900, Gorai.002G032100, Gorai.002G033100, Gorai.002G034100, Gorai.002G034300, Gorai.002G034900, Gorai.002G035200, Gorai.002G036000, Gorai.002G036900, Gorai.002G037600, Gorai.002G038500, Gorai.002G038800, Gorai.002G039200, Gorai.002G039500, Gorai.002G041100, Gorai.002G041700, Gorai.002G042200, Gorai.002G042500, Gorai.002G042900, Gorai.002G043300,
Gorai.002G043900, Gorai.002G044100, Gorai.002G044500, Gorai.002G046100, Gorai.002G046200, Gorai.002G046600, Gorai.002G047200, Gorai.002G047300, Gorai.002G047500, Gorai.002G048400, Gorai.002G049600, Gorai.002G049800, Gorai.002G050400, Gorai.002G051000, Gorai.002G051100, Gorai.002G052700, Gorai.002G053100, Gorai.002G053200, Gorai.002G053300, Gorai.002G054500, Gorai.002G054600, Gorai.002G055900, Gorai.002G056100, Gorai.002G056500, Gorai.002G056600,
Gorai.002G056700, Gorai.002G057300, Gorai.002G057500, Gorai.002G058400, Gorai.002G058700, Gorai.002G059300, Gorai.002G060200, Gorai.002G061400, Gorai.002G062000, Gorai.002G063700, Gorai.002G063800, Gorai.002G064000, Gorai.002G064200, Gorai.002G064400, Gorai.002G064600, Gorai.002G065100, Gorai.002G065500, Gorai.002G065700, Gorai.002G066500, Gorai.002G066900, Gorai.002G067000, Gorai.002G067300, Gorai.002G067400, Gorai.002G067800, Gorai.002G067900,
Gorai.002G068300, Gorai.002G068500, Gorai.002G068700, Gorai.002G069300, Gorai.002G069400, Gorai.002G069900, Gorai.002G070100, Gorai.002G071000, Gorai.002G071300, Gorai.002G071600, Gorai.002G071700, Gorai.002G072000, Gorai.002G072400, Gorai.002G072700, Gorai.002G072800, Gorai.002G073000, Gorai.002G073600, Gorai.002G073700, Gorai.002G073900, Gorai.002G074300, Gorai.002G074700, Gorai.002G076300, Gorai.002G076800, Gorai.002G076900, Gorai.002G077300,
Gorai.002G077500, Gorai.002G079700, Gorai.002G079900, Gorai.002G080600, Gorai.002G081200, Gorai.002G082100, Gorai.002G082200, Gorai.002G084100, Gorai.002G084300, Gorai.002G085200, Gorai.002G085500, Gorai.002G085700, Gorai.002G086300, Gorai.002G086400, Gorai.002G086600, Gorai.002G087200, Gorai.002G087800, Gorai.002G087900, Gorai.002G088300, Gorai.002G088900, Gorai.002G089100, Gorai.002G089500, Gorai.002G089700, Gorai.002G089900, Gorai.002G090500,
Gorai.002G090900, Gorai.002G091400, Gorai.002G093200, Gorai.002G093400, Gorai.002G093700, Gorai.002G094400, Gorai.002G095500, Gorai.002G095600, Gorai.002G095800, Gorai.002G096200, Gorai.002G096300, Gorai.002G096700, Gorai.002G097200, Gorai.002G097600, Gorai.002G098600, Gorai.002G099000, Gorai.002G100300, Gorai.002G100600, Gorai.002G100900, Gorai.002G101000, Gorai.002G101700, Gorai.002G101800, Gorai.002G101900, Gorai.002G102600, Gorai.002G102800,
Gorai.002G103000, Gorai.002G103700, Gorai.002G104500, Gorai.002G105400, Gorai.002G105600, Gorai.002G106800, Gorai.002G106900, Gorai.002G107000, Gorai.002G107900, Gorai.002G108000, Gorai.002G108200, Gorai.002G108600, Gorai.002G109200, Gorai.002G109300, Gorai.002G109800, Gorai.002G109900, Gorai.002G110100, Gorai.002G110400, Gorai.002G110800, Gorai.002G111400, Gorai.002G111500, Gorai.002G111700, Gorai.002G111800, Gorai.002G112600, Gorai.002G112900,
Gorai.002G113300, Gorai.002G113500, Gorai.002G113700, Gorai.002G114100, Gorai.002G114600, Gorai.002G115100, Gorai.002G116000, Gorai.002G116900, Gorai.002G118200, Gorai.002G118600, Gorai.002G121000, Gorai.002G121900, Gorai.002G122100, Gorai.002G122300, Gorai.002G123300, Gorai.002G125000, Gorai.002G125400, Gorai.002G125700, Gorai.002G125900, Gorai.002G126300, Gorai.002G127000, Gorai.002G128300, Gorai.002G128600, Gorai.002G128700, Gorai.002G129100,
Gorai.002G129600, Gorai.002G129700, Gorai.002G130000, Gorai.002G130400, Gorai.002G131600, Gorai.002G131700, Gorai.002G131900, Gorai.002G132100, Gorai.002G132200, Gorai.002G132500, Gorai.002G132600, Gorai.002G133100, Gorai.002G134100, Gorai.002G134800, Gorai.002G134900, Gorai.002G135800, Gorai.002G135900, Gorai.002G136400, Gorai.002G136700, Gorai.002G137000, Gorai.002G137600, Gorai.002G137700, Gorai.002G138200, Gorai.002G138300, Gorai.002G138400,
Gorai.002G139100, Gorai.002G139200, Gorai.002G139500, Gorai.002G139600, Gorai.002G140000, Gorai.002G141200, Gorai.002G141400, Gorai.002G141700, Gorai.002G142200, Gorai.002G142500, Gorai.002G142600, Gorai.002G143100, Gorai.002G143900, Gorai.002G144100, Gorai.002G144400, Gorai.002G144600, Gorai.002G144700, Gorai.002G145000, Gorai.002G147100, Gorai.002G148100, Gorai.002G149200, Gorai.002G149600, Gorai.002G150100, Gorai.002G150300, Gorai.002G150700,
Gorai.002G151100, Gorai.002G151800, Gorai.002G152400, Gorai.002G153300, Gorai.002G153600, Gorai.002G153700, Gorai.002G154100, Gorai.002G155500, Gorai.002G155600, Gorai.002G155700, Gorai.002G156100, Gorai.002G156700, Gorai.002G157700, Gorai.002G157800, Gorai.002G157900, Gorai.002G158300, Gorai.002G158400, Gorai.002G159400, Gorai.002G159900, Gorai.002G160000, Gorai.002G160400, Gorai.002G160700, Gorai.002G161200, Gorai.002G162100, Gorai.002G162500,
Gorai.002G162900, Gorai.002G163000, Gorai.002G163100, Gorai.002G163700, Gorai.002G164000, Gorai.002G164400, Gorai.002G166300, Gorai.002G167300, Gorai.002G167900, Gorai.002G168100, Gorai.002G169000, Gorai.002G169100, Gorai.002G169300, Gorai.002G169800, Gorai.002G170200, Gorai.002G171000, Gorai.002G171200, Gorai.002G171300, Gorai.002G171600, Gorai.002G172400, Gorai.002G172600, Gorai.002G173400, Gorai.002G174500, Gorai.002G175500, Gorai.002G176200,
Gorai.002G176500, Gorai.002G176800, Gorai.002G177400, Gorai.002G177700, Gorai.002G177800, Gorai.002G178000, Gorai.002G178200, Gorai.002G178400, Gorai.002G178600, Gorai.002G178800, Gorai.002G179400, Gorai.002G180000, Gorai.002G181100, Gorai.002G181500, Gorai.002G182200, Gorai.002G182500, Gorai.002G182600, Gorai.002G182800, Gorai.002G183100, Gorai.002G183500, Gorai.002G184800, Gorai.002G185400, Gorai.002G185700, Gorai.002G189900, Gorai.002G191700,
Gorai.002G193100, Gorai.002G193400, Gorai.002G193900, Gorai.002G194000, Gorai.002G194500, Gorai.002G194600, Gorai.002G194700, Gorai.002G195000, Gorai.002G196400, Gorai.002G196800, Gorai.002G197300, Gorai.002G197700, Gorai.002G197800, Gorai.002G198300, Gorai.002G198800, Gorai.002G198900, Gorai.002G200300, Gorai.002G200600, Gorai.002G201100, Gorai.002G202800, Gorai.002G203000, Gorai.002G203400, Gorai.002G203600, Gorai.002G204100, Gorai.002G204400,
Gorai.002G204700, Gorai.002G204800, Gorai.002G205100, Gorai.002G206200, Gorai.002G206400, Gorai.002G206600, Gorai.002G206700, Gorai.002G207100, Gorai.002G207200, Gorai.002G207600, Gorai.002G207900, Gorai.002G209500, Gorai.002G209600, Gorai.002G210400, Gorai.002G210500, Gorai.002G210800, Gorai.002G210900, Gorai.002G211200, Gorai.002G211400, Gorai.002G211500, Gorai.002G212100, Gorai.002G212500, Gorai.002G213200, Gorai.002G213800, Gorai.002G214300,
Gorai.002G214400, Gorai.002G214800, Gorai.002G214900, Gorai.002G215000, Gorai.002G215200, Gorai.002G217000, Gorai.002G217300, Gorai.002G217400, Gorai.002G218600, Gorai.002G219100, Gorai.002G219700, Gorai.002G219900, Gorai.002G220500, Gorai.002G221500, Gorai.002G221900, Gorai.002G222700, Gorai.002G223100, Gorai.002G225300, Gorai.002G225600, Gorai.002G226300, Gorai.002G226600, Gorai.002G226700, Gorai.002G227400, Gorai.002G229200, Gorai.002G229300,
Gorai.002G229700, Gorai.002G229900, Gorai.002G230300, Gorai.002G230400, Gorai.002G230700, Gorai.002G230800, Gorai.002G231300, Gorai.002G232500, Gorai.002G232600, Gorai.002G232700, Gorai.002G232900, Gorai.002G233200, Gorai.002G233800, Gorai.002G234600, Gorai.002G234700, Gorai.002G234800, Gorai.002G234900, Gorai.002G235800, Gorai.002G236200, Gorai.002G236700, Gorai.002G236800, Gorai.002G237400, Gorai.002G238000, Gorai.002G238100, Gorai.002G238600,
Gorai.002G239000, Gorai.002G239400, Gorai.002G239500, Gorai.002G240400, Gorai.002G242400, Gorai.002G243400, Gorai.002G243700, Gorai.002G244000, Gorai.002G244600, Gorai.002G245300, Gorai.002G245500, Gorai.002G245700, Gorai.002G246000, Gorai.002G246100, Gorai.002G247300, Gorai.002G247800, Gorai.002G248200, Gorai.002G248400, Gorai.002G249000, Gorai.002G249100, Gorai.002G249300, Gorai.002G249400, Gorai.002G249700, Gorai.002G249800, Gorai.002G250100,
Gorai.002G250300, Gorai.002G250400, Gorai.002G250800, Gorai.002G251200, Gorai.002G251600, Gorai.002G253700, Gorai.002G253800, Gorai.002G253900, Gorai.002G254500, Gorai.002G254600, Gorai.002G255300, Gorai.002G255800, Gorai.002G256200, Gorai.002G257200, Gorai.002G258100, Gorai.002G258300, Gorai.002G258400, Gorai.002G259700, Gorai.002G260300, Gorai.002G261000, Gorai.002G261700, Gorai.002G262300, Gorai.002G262600, Gorai.002G262800, Gorai.002G262900,
Gorai.002G264300, Gorai.002G264600, Gorai.002G264700, Gorai.002G265600, Gorai.002G265700, Gorai.002G265900, Gorai.002G266900, Gorai.002G267600, Gorai.002G267800, Gorai.002G268000, Gorai.002G268400, Gorai.002G268600, Gorai.003G000800, Gorai.003G000900, Gorai.003G001700, Gorai.003G002500, Gorai.003G003100, Gorai.003G003500, Gorai.003G006100, Gorai.003G006300, Gorai.003G006600, Gorai.003G006900, Gorai.003G007100, Gorai.003G008400, Gorai.003G008900,
Gorai.003G009500, Gorai.003G010700, Gorai.003G011200, Gorai.003G012400, Gorai.003G012800, Gorai.003G013100, Gorai.003G013200, Gorai.003G014000, Gorai.003G015600, Gorai.003G015800, Gorai.003G016200, Gorai.003G016300, Gorai.003G016700, Gorai.003G019100, Gorai.003G019200, Gorai.003G019500, Gorai.003G019800, Gorai.003G020700, Gorai.003G022300, Gorai.003G022800, Gorai.003G022900, Gorai.003G023300, Gorai.003G025300, Gorai.003G025600, Gorai.003G025700,
Gorai.003G026700, Gorai.003G027100, Gorai.003G027600, Gorai.003G027700, Gorai.003G027900, Gorai.003G028000, Gorai.003G028500, Gorai.003G028600, Gorai.003G028700, Gorai.003G029300, Gorai.003G029500, Gorai.003G029700, Gorai.003G030100, Gorai.003G030400, Gorai.003G030800, Gorai.003G031000, Gorai.003G031200, Gorai.003G031700, Gorai.003G031800, Gorai.003G032200, Gorai.003G033600, Gorai.003G033800, Gorai.003G034400, Gorai.003G034600, Gorai.003G034800,
Gorai.003G034900, Gorai.003G035000, Gorai.003G035700, Gorai.003G035900, Gorai.003G036100, Gorai.003G036300, Gorai.003G036800, Gorai.003G037600, Gorai.003G038400, Gorai.003G038800, Gorai.003G039000, Gorai.003G039300, Gorai.003G039400, Gorai.003G039900, Gorai.003G040600, Gorai.003G041500, Gorai.003G041600, Gorai.003G042500, Gorai.003G042800, Gorai.003G043300, Gorai.003G043500, Gorai.003G044100, Gorai.003G044300, Gorai.003G045200, Gorai.003G045700,
Gorai.003G045800, Gorai.003G046000, Gorai.003G046700, Gorai.003G047200, Gorai.003G047700, Gorai.003G048900, Gorai.003G049300, Gorai.003G049400, Gorai.003G049700, Gorai.003G049900, Gorai.003G050300, Gorai.003G051300, Gorai.003G051900, Gorai.003G052100, Gorai.003G053500, Gorai.003G053700, Gorai.003G055100, Gorai.003G055200, Gorai.003G055700, Gorai.003G055800, Gorai.003G055900, Gorai.003G056400, Gorai.003G057000, Gorai.003G057700, Gorai.003G058300,
Gorai.003G058500, Gorai.003G059300, Gorai.003G059500, Gorai.003G059800, Gorai.003G059900, Gorai.003G060100, Gorai.003G061300, Gorai.003G061400, Gorai.003G061700, Gorai.003G062100, Gorai.003G062200, Gorai.003G063600, Gorai.003G064100, Gorai.003G064200, Gorai.003G064500, Gorai.003G065300, Gorai.003G065900, Gorai.003G066000, Gorai.003G066400, Gorai.003G066800, Gorai.003G067300, Gorai.003G067700, Gorai.003G067800, Gorai.003G068300, Gorai.003G068700,
Gorai.003G069300, Gorai.003G069500, Gorai.003G070200, Gorai.003G070400, Gorai.003G070500, Gorai.003G070700, Gorai.003G073200, Gorai.003G073300, Gorai.003G073600, Gorai.003G073800, Gorai.003G073900, Gorai.003G074200, Gorai.003G074800, Gorai.003G074900, Gorai.003G075800, Gorai.003G076000, Gorai.003G076100, Gorai.003G076500, Gorai.003G076600, Gorai.003G076700, Gorai.003G076900, Gorai.003G077600, Gorai.003G078000, Gorai.003G078500, Gorai.003G078600,
Gorai.003G078700, Gorai.003G078800, Gorai.003G078900, Gorai.003G079100, Gorai.003G079500, Gorai.003G081000, Gorai.003G081100, Gorai.003G081300, Gorai.003G081400, Gorai.003G081600, Gorai.003G081800, Gorai.003G081900, Gorai.003G082000, Gorai.003G086100, Gorai.003G086500, Gorai.003G086800, Gorai.003G087100, Gorai.003G088000, Gorai.003G088200, Gorai.003G088600, Gorai.003G089200, Gorai.003G089300, Gorai.003G089700, Gorai.003G089800, Gorai.003G090500,
Gorai.003G090800, Gorai.003G090900, Gorai.003G091100, Gorai.003G091700, Gorai.003G091900, Gorai.003G092300, Gorai.003G092500, Gorai.003G093100, Gorai.003G093200, Gorai.003G093500, Gorai.003G093800, Gorai.003G094000, Gorai.003G094300, Gorai.003G094500, Gorai.003G094800, Gorai.003G094900, Gorai.003G095400, Gorai.003G095800, Gorai.003G095900, Gorai.003G096400, Gorai.003G096800, Gorai.003G097300, Gorai.003G097700, Gorai.003G098000, Gorai.003G098100,
Gorai.003G098500, Gorai.003G098800, Gorai.003G099300, Gorai.003G100100, Gorai.003G100400, Gorai.003G100600, Gorai.003G100900, Gorai.003G102000, Gorai.003G102400, Gorai.003G102600, Gorai.003G102700, Gorai.003G103000, Gorai.003G103100, Gorai.003G104200, Gorai.003G105800, Gorai.003G106100, Gorai.003G106200, Gorai.003G106400, Gorai.003G106500, Gorai.003G106900, Gorai.003G107400, Gorai.003G109300, Gorai.003G109400, Gorai.003G110300, Gorai.003G110800,
Gorai.003G111100, Gorai.003G111300, Gorai.003G111400, Gorai.003G111900, Gorai.003G112500, Gorai.003G112600, Gorai.003G112800, Gorai.003G113200, Gorai.003G114800, Gorai.003G115100, Gorai.003G115800, Gorai.003G116000, Gorai.003G117300, Gorai.003G117600, Gorai.003G118900, Gorai.003G119200, Gorai.003G119600, Gorai.003G119700, Gorai.003G120400, Gorai.003G120700, Gorai.003G121800, Gorai.003G122300, Gorai.003G122900, Gorai.003G123000, Gorai.003G124100,
Gorai.003G124300, Gorai.003G124500, Gorai.003G124800, Gorai.003G125400, Gorai.003G126000, Gorai.003G126100, Gorai.003G126200, Gorai.003G126400, Gorai.003G126500, Gorai.003G126800, Gorai.003G128300, Gorai.003G128800, Gorai.003G129000, Gorai.003G130500, Gorai.003G130600, Gorai.003G130900, Gorai.003G131000, Gorai.003G131300, Gorai.003G132300, Gorai.003G132900, Gorai.003G133100, Gorai.003G133200, Gorai.003G133300, Gorai.003G134600, Gorai.003G134700,
Gorai.003G134800, Gorai.003G135200, Gorai.003G136500, Gorai.003G136600, Gorai.003G136800, Gorai.003G138300, Gorai.003G138400, Gorai.003G138500, Gorai.003G138700, Gorai.003G139000, Gorai.003G139300, Gorai.003G139700, Gorai.003G139800, Gorai.003G139900, Gorai.003G140500, Gorai.003G140600, Gorai.003G140800, Gorai.003G141400, Gorai.003G142500, Gorai.003G142600, Gorai.003G142800, Gorai.003G143200, Gorai.003G143400, Gorai.003G143900, Gorai.003G144000,
Gorai.003G144900, Gorai.003G145400, Gorai.003G145900, Gorai.003G146900, Gorai.003G147200, Gorai.003G147800, Gorai.003G149300, Gorai.003G149500, Gorai.003G149700, Gorai.003G151000, Gorai.003G151800, Gorai.003G152500, Gorai.003G152900, Gorai.003G153200, Gorai.003G153800, Gorai.003G154400, Gorai.003G156100, Gorai.003G157100, Gorai.003G158100, Gorai.003G158900, Gorai.003G159000, Gorai.003G159700, Gorai.003G160600, Gorai.003G162300, Gorai.003G162400,
Gorai.003G162700, Gorai.003G162900, Gorai.003G163000, Gorai.003G163200, Gorai.003G163500, Gorai.003G163800, Gorai.003G163900, Gorai.003G164000, Gorai.003G164200, Gorai.003G164300, Gorai.003G166900, Gorai.003G167500, Gorai.003G167900, Gorai.003G169300, Gorai.003G170200, Gorai.003G171700, Gorai.003G174900, Gorai.003G175000, Gorai.003G175100, Gorai.003G175200, Gorai.003G176100, Gorai.003G177500, Gorai.003G177900, Gorai.003G178400, Gorai.003G178700,
Gorai.003G179500, Gorai.003G179800, Gorai.003G181100, Gorai.003G181200, Gorai.003G181300, Gorai.003G182000, Gorai.003G182300, Gorai.003G183000, Gorai.003G183200, Gorai.003G183300, Gorai.003G184000, Gorai.003G185000, Gorai.003G185200, Gorai.003G185500, Gorai.003G185600, Gorai.003G186000, Gorai.003G186200, Gorai.003G186900, Gorai.004G000100, Gorai.004G000200, Gorai.004G000700, Gorai.004G001600, Gorai.004G001900, Gorai.004G003200, Gorai.004G003300,
Gorai.004G003600, Gorai.004G004300, Gorai.004G004400, Gorai.004G005800, Gorai.004G005900, Gorai.004G006000, Gorai.004G006100, Gorai.004G006900, Gorai.004G007300, Gorai.004G008800, Gorai.004G009700, Gorai.004G009900, Gorai.004G010100, Gorai.004G010200, Gorai.004G011100, Gorai.004G011400, Gorai.004G011500, Gorai.004G012300, Gorai.004G013900, Gorai.004G014100, Gorai.004G014600, Gorai.004G014800, Gorai.004G015900, Gorai.004G016000, Gorai.004G016300,
Gorai.004G017400, Gorai.004G017600, Gorai.004G017800, Gorai.004G018200, Gorai.004G018400, Gorai.004G018600, Gorai.004G018700, Gorai.004G018800, Gorai.004G020700, Gorai.004G021900, Gorai.004G022300, Gorai.004G022500, Gorai.004G023000, Gorai.004G023100, Gorai.004G024300, Gorai.004G024700, Gorai.004G024800, Gorai.004G025300, Gorai.004G025500, Gorai.004G026000, Gorai.004G026500, Gorai.004G026700, Gorai.004G027400, Gorai.004G027500, Gorai.004G028100,
Gorai.004G028300, Gorai.004G028500, Gorai.004G028700, Gorai.004G029900, Gorai.004G030200, Gorai.004G030600, Gorai.004G030700, Gorai.004G031100, Gorai.004G031400, Gorai.004G031500, Gorai.004G033500, Gorai.004G033700, Gorai.004G033900, Gorai.004G034200, Gorai.004G034300, Gorai.004G034500, Gorai.004G034600, Gorai.004G034800, Gorai.004G035800, Gorai.004G035900, Gorai.004G036700, Gorai.004G036800, Gorai.004G037100, Gorai.004G037700, Gorai.004G038100

Regulon: Gorai.009G319300 targets
